# Chlorocyclohexane and chlorobenzene degradation - Shewanella halifaxensis
KEGG pathway shl00361
Organism: Shewanella halifaxensis (Prokaryotes > Bacteria > other Gammaproteobacteria > Shewanella)
The steps and any description are KEGG's general ones. This genome's genes are matched to them by orthology.
Class: Metabolism > Xenobiotics biodegradation and metabolism

Reactions
* 2,5-Dichloro-carboxymethylenebut-2-en-4-olide => 2,5-Dichloro-4-oxohex-2-enedioate. 2,5-Dichloro-carboxymethylenebut-2-en-4-olide + H2O <=> 2,5-Dichloro-4-oxohex-2-enedioate (R06835, EC 3.1.1.45). Catalysed by carboxymethylenebutenolidase: Shal_0796.
* cis-2-Chloro-4-carboxymethylenebut-2-en-1,4-olide => 2-Chloromaleylacetate. cis-2-Chloro-4-carboxymethylenebut-2-en-1,4-olide + H2O <=> 2-Chloromaleylacetate (R05511, EC 3.1.1.45). Catalysed by carboxymethylenebutenolidase: Shal_0796.
* trans-4-Carboxymethylenebut-2-en-4-olide => 2-Maleylacetate. trans-4-Carboxymethylenebut-2-en-4-olide + H2O <=> 2-Maleylacetate (R06838, EC 3.1.1.45). Catalysed by carboxymethylenebutenolidase: Shal_0796.
* cis-4-Carboxymethylenebut-2-en-4-olide => 2-Maleylacetate. cis-4-Carboxymethylenebut-2-en-4-olide + H2O <=> 2-Maleylacetate (R03893, EC 3.1.1.45). Catalysed by carboxymethylenebutenolidase: Shal_0796.
* Protoanemonin => cis-Acetylacrylate. Protoanemonin + H2O <=> cis-Acetylacrylate (R05510, EC 3.1.1.45). Catalysed by carboxymethylenebutenolidase: Shal_0796.
* 2,3,5-Trichlorodienelactone => 2,3,5-Trichloromaleylacetate. 2,3,5-Trichlorodienelactone + H2O <=> 2,3,5-Trichloromaleylacetate (R09136, EC 3.1.1.45). Catalysed by carboxymethylenebutenolidase: Shal_0796.
